Pathway: Steroid degradation - Paenarthrobacter ureafaciens
KEGG pathway pue00984
Organism: Paenarthrobacter ureafaciens (Prokaryotes > Bacteria > Actinomycetota > Paenarthrobacter)
Genes are placed on KEGG's reference pathway by orthology. The organism may not use every step.
Class: Metabolism > Xenobiotics biodegradation and metabolism

[Reactions]
- Cholesterol => Cholest-4-en-3-one. Cholesterol + Oxygen <=> Cholest-4-en-3-one + Hydrogen peroxide (R01459, EC 1.1.3.6). Catalysed by cholesterol oxidase: FV140_06835.
- 3-Hydroxy-9,10-secoandrosta-1,3,5(10)-triene-9,17-dione => 3,4-Dihydroxy-9,10-secoandrosta-1,3,5(10)-triene-9,17-dione. 3-Hydroxy-9,10-secoandrosta-1,3,5(10)-triene-9,17-dione + Reduced FMN + Oxygen <=> 3,4-Dihydroxy-9,10-secoandrosta-1,3,5(10)-triene-9,17-dione + FMN + H2O (R09819, EC 1.14.14.12). Catalysed by 3-hydroxy-9,10-secoandrosta-1,3,5(10)-triene-9,17-dione monooxygenase: FV140_01500; 3-hydroxy-9,10-secoandrosta-1,3,5(10)-triene-9,17-dione monooxygenase reductase component: FV140_01990, FV140_02010.
- 3-[(3aS,4S,5R,7aS)-5-Hydroxy-7a-methyl-1-oxooctahydro-1H-inden-4-yl]-3-oxopropanoyl-CoA => Acetyl-CoA + (3aS,4S,5R,7aS)-5-Hydroxy-7a-methyl-1-oxooctahydro-1H-indene-4-carboxyl-CoA. 3-[(3aS,4S,5R,7aS)-5-Hydroxy-7a-methyl-1-oxooctahydro-1H-inden-4-yl]-3-oxopropanoyl-CoA + CoA <=> (3aS,4S,5R,7aS)-5-Hydroxy-7a-methyl-1-oxooctahydro-1H-indene-4-carboxyl-CoA + Acetyl-CoA (R13479, EC 2.3.1.16). Catalysed by acetyl-CoA acyltransferase: FV140_08825.
- 9-Carboxy-6-methyl-3,7-dioxononanoyl-CoA => Acetyl-CoA + 7-Carboxy-4-methyl-5-oxoheptanoyl-CoA. 9-Carboxy-6-methyl-3,7-dioxononanoyl-CoA + CoA <=> 7-Carboxy-4-methyl-5-oxoheptanoyl-CoA + Acetyl-CoA (R13483, EC 2.3.1.16). Catalysed by acetyl-CoA acyltransferase: FV140_08825.
- 3,24-Dioxocholest-4-en-26-oyl-CoA => Propanoyl-CoA + 3-Oxochol-4-en-24-oyl-CoA. 3,24-Dioxocholest-4-en-26-oyl-CoA + CoA <=> 3-Oxochol-4-en-24-oyl-CoA + Propanoyl-CoA (R13467, EC 2.3.1.16). Catalysed by acetyl-CoA acyltransferase: FV140_08825.
- 3,22-Dioxochol-4-en-24-oyl-CoA => Acetyl-CoA + 3-Oxopregnene-20-carboxyl-CoA. 3,22-Dioxochol-4-en-24-oyl-CoA + CoA <=> 3-Oxopregnene-20-carboxyl-CoA + Acetyl-CoA (R13471, EC 2.3.1.16). Catalysed by acetyl-CoA acyltransferase: FV140_08825.
